L-kynurenine degradation in Erythrobacter mangrovi

Class: Amino-acid degradation. Proteins placed by automatic annotation (unreviewed entries).

Sub-pathway: L-alanine and anthranilate from L-kynurenine
Step 1 of 1: kynureninase (EC 3.7.1.3). Genes: kynU (HQR01_06590, A0A7D4BUK5)
  3-hydroxy-L-kynurenine + H2O = 3-hydroxyanthranilate + L-alanine + H(+) [RHEA:25143]
  L-kynurenine + H2O = anthranilate + L-alanine + H(+) [RHEA:16813]
